PlantSEED subsystem: Reductants

Organism: Theobroma cacao. PlantSEED functional roles with their genes and reactions; genes were assigned by protein similarity to curated Arabidopsis enzymes.

Glutathione reductase (EC 1.8.1.7)
  genes: Thecc1EG046980t1
  NADP + 2 GSH <=> NADPH + H+ + Oxidized glutathione
Ferredoxin-NADP(+) reductase (EC 1.18.1.2)
  genes: Thecc1EG000199t1, Thecc1EG026910t1
  NADP + H+ + 2 Reduced-ferredoxins <=> NADPH + 2 Oxidized-ferredoxins
Thioredoxin reductase (EC 1.8.1.9)
  genes: Thecc1EG024570t1, Thecc1EG000024t1, Thecc1EG000987t1
  NADP + Red-Thioredoxin <=> NADPH + H+ + Ox-Thioredoxin

Class: Energy; Other

MetaCyc pathways covered: photosynthesis light reactions; glutathione-peroxide redox reactions; thioredoxin pathway